Pentose and glucuronate interconversion in Pseudothermotoga lettingae TMO

Class: Carbohydrate metabolism. Proteins placed by automatic annotation (unreviewed entries).

Member: glucuronate isomerase (EC 5.3.1.12). Genes: Tlet_1289 (A8F6R3)
  D-glucuronate = D-fructuronate [RHEA:13049]
